Organism: Ananas comosus
Source: MapMan bin assignment (PLAZA 5.0)

Genes assigned to this bin (1):
- Aco026356

MapMan bin: RNA processing > RNA surveillance > exosome complex > associated co-factor activities > RNA degradation surveillance factor (SOP1)
Identifier: 16.4.1.2.4
Parent bin: RNA processing > RNA surveillance > exosome complex > associated co-factor activities
